Proline degradation in Kaistia 32K

Genome GCF_016629525.1 (Alphaproteobacteria); 2 of 2 orthologous groups present.

- AdhE, Succinate-semialdehyde dehydrogenase (COG1012; EC 1.2.1.16): K32_RS01175 (WP_305798449.1, 502 aa), K32_RS04130 (WP_201402810.1, 489 aa), K32_RS08110 (WP_201403528.1, 514 aa), K32_RS09245 (WP_201403731.1, 490 aa), K32_RS12700 (WP_201399892.1, 478 aa), K32_RS12850 (WP_201399921.1, 472 aa), K32_RS13785 (WP_201400081.1, 484 aa), K32_RS14255 (WP_201400160.1, 478 aa), K32_RS16475 (WP_201400566.1, 466 aa), K32_RS16860 (WP_201400637.1, 674 aa), K32_RS20490 (WP_244669648.1, 483 aa), K32_RS23345 (WP_201401777.1, 476 aa), K32_RS23620 (WP_201401824.1, 492 aa), K32_RS24800 (WP_201402039.1, 797 aa)
  (1) succinate semialdehyde + NADP(+) + H2O = succinate + NADPH + 2 H(+). (2) succinate semialdehyde + NAD(+) + H2O = succinate + NADH + 2 H(+)
- PutA, Proline dehydrogenase (COG0506; EC 1.5.5.2): K32_RS07305 (WP_201403383.1, 1031 aa)
  L-proline + a quinone = (S)-1-pyrroline-5-carboxylate + a quinol + H(+)
